Organism: Candidozyma pseudohaemuli. Proteins placed by automatic annotation (unreviewed entries).

Sub-pathway: N-acetyl-alpha-D-glucosamine 1-phosphate from alpha-D-glucosamine 6-phosphate (route I)
Step 1 of 2: glucosamine-phosphate N-acetyltransferase (EC 2.3.1.4). Genes: C7M61_001925 (A0A2P7YTL9)
  D-glucosamine 6-phosphate + acetyl-CoA = N-acetyl-D-glucosamine 6-phosphate + CoA + H(+) [RHEA:10292]
Step 2 of 2: phosphoacetylglucosamine mutase (EC 5.4.2.3). Genes: C7M61_004260 (A0A2P7YIJ1)
  N-acetyl-alpha-D-glucosamine 1-phosphate = N-acetyl-D-glucosamine 6-phosphate [RHEA:23804]

Sub-pathway: alpha-D-glucosamine 6-phosphate from D-fructose 6-phosphate
Step 1 of 1: glutamine--fructose-6-phosphate transaminase (isomerizing) (EC 2.6.1.16). Genes: C7M61_000894 (A0A2P7YZ26)
  D-fructose 6-phosphate + L-glutamine = D-glucosamine 6-phosphate + L-glutamate [RHEA:13237]

Pathway: UDP-N-acetyl-alpha-D-glucosamine biosynthesis (nucleotide-sugar biosynthesis) in Candidozyma pseudohaemuli.
